Negative epigenetic regulation of rRNA expression

Organism: Bos taurus
Source: Reactome R-BTA-5250941; GO: negative regulation of gene expression, epigenetic (GO:0045814)

Inferred computationally, by protein orthology, from the curated human pathway; names of forms and residue numbers follow that pathway's proteins.

Parent pathway: Epigenetic regulation of gene expression
Child pathways:
- SIRT1 negatively regulates rRNA expression
- NoRC negatively regulates rRNA expression

References, PMID: 23063748, 18616426, 23150253

Participating genes (sub-pathways included) (52): A0A3Q1MEU7, A0A3Q1N7K2, A0A452DJK3, E1B7N8, E1B896, E1B975, E1BAA6, E1BDE9, E1BHL3, E1BL10, E1BL49, E1BM22, E1BPK0, F1MJU1, F1MRN2, F1N6G1, F2Z4E8, F2Z4G5, G3MWH4, G3MXG1, G3MXG7, G3MXL0, G3MXT2, G3MYB1, G3MZR4, G3N011, G3N080, G3N0F3, G3N0L9, G3N1G0, G3N1R5, G3N3L9, G5E6I9, G5E6T5, H2AC12, H2AC20, H2AC21, H2AC6, H2AJ, H2AZ2, H2B, H2BC13, H2BC26, H3-3A, H4C3, LOC107131750, LOC115945173, LOC528006, MBD2, RRP8, SIRT1, SUV39H1